7-cyano-7-deazaguanine biosynthesis in Gillisella taibaishanensis

Class: Purine metabolism. Proteins placed by automatic annotation (unreviewed entries).

Member: 6-carboxytetrahydropterin synthase (EC 4.1.2.50). Genes: BJF91_21625 (A0A1Q9A4W9)
  7,8-dihydroneopterin 3'-triphosphate + H2O = 6-carboxy-5,6,7,8-tetrahydropterin + triphosphate + acetaldehyde + 2 H(+) [RHEA:27966]
Member: 7-carboxy-7-deazaguanine synthase (EC 4.3.99.3). Genes: queE (BJF91_21620, A0A1Q9A4Y1)
  6-carboxy-5,6,7,8-tetrahydropterin + H(+) = 7-carboxy-7-carbaguanine + NH4(+) [RHEA:27974]
Member: 7-cyano-7-deazaguanine synthase (EC 6.3.4.20). Genes: queC (BJF91_21630, A0A1Q9A4X0)
  7-carboxy-7-carbaguanine + NH4(+) + 2 ATP = 7-cyano-7-carbaguanine + 2 AMP + 2 diphosphate + 2 H(+) [RHEA:27982]
